Organism: Bordetella genomosp. 2. Proteins placed by automatic annotation (unreviewed entries).

Sub-pathway: isopentenyl diphosphate from 1-deoxy-D-xylulose 5-phosphate
Step 1 of 6: 1-deoxy-D-xylulose-5-phosphate reductoisomerase (EC 1.1.1.267). Genes: dxr (CAL24_12165, A0A261VRS3)
  2-C-methyl-D-erythritol 4-phosphate + NADP(+) = 1-deoxy-D-xylulose 5-phosphate + NADPH + H(+) [RHEA:13717]
Step 2 of 6: 2-C-methyl-D-erythritol 4-phosphate cytidylyltransferase (EC 2.7.7.60). Genes: ispD (CAL24_05600, A0A261W047)
  2-C-methyl-D-erythritol 4-phosphate + CTP + H(+) = 4-CDP-2-C-methyl-D-erythritol + diphosphate [RHEA:13429]
Step 3 of 6: 4-(cytidine 5'-diphospho)-2-C-methyl-D-erythritol kinase (EC 2.7.1.148). Genes: ispE (CAL24_19275, A0A261VF88)
  4-CDP-2-C-methyl-D-erythritol + ATP = 4-CDP-2-C-methyl-D-erythritol 2-phosphate + ADP + H(+) [RHEA:18437]
Step 4 of 6: 2-C-methyl-D-erythritol 2,4-cyclodiphosphate synthase (EC 4.6.1.12). Genes: ispF (CAL24_05605, A0A261VZ64)
  4-CDP-2-C-methyl-D-erythritol 2-phosphate = 2-C-methyl-D-erythritol 2,4-cyclic diphosphate + CMP [RHEA:23864]
Step 5 of 6: (E)-4-hydroxy-3-methylbut-2-enyl-diphosphate synthase (flavodoxin) (EC 1.17.7.3). Genes: ispG (CAL24_07850, A0A261W1B0)
  (2E)-4-hydroxy-3-methylbut-2-enyl diphosphate + oxidized [flavodoxin] + H2O + 2 H(+) = 2-C-methyl-D-erythritol 2,4-cyclic diphosphate + reduced [flavodoxin] [RHEA:43604]
Step 6 of 6: 4-hydroxy-3-methylbut-2-enyl diphosphate reductase (EC 1.17.7.4). Genes: ispH (CAL24_14450, A0A261VS65)
  dimethylallyl diphosphate + 2 oxidized [2Fe-2S]-[ferredoxin] + H2O = (2E)-4-hydroxy-3-methylbut-2-enyl diphosphate + 2 reduced [2Fe-2S]-[ferredoxin] + 2 H(+) [RHEA:24825]
  isopentenyl diphosphate + 2 oxidized [2Fe-2S]-[ferredoxin] + H2O = (2E)-4-hydroxy-3-methylbut-2-enyl diphosphate + 2 reduced [2Fe-2S]-[ferredoxin] + 2 H(+) [RHEA:24488]

Pathway: isopentenyl diphosphate biosynthesis via DXP pathway (isoprenoid biosynthesis) in Bordetella genomosp. 2.
